Organism: Rhizobium mesoamericanum STM3625. Proteins placed by automatic annotation (unreviewed entries).

Sub-pathway: L-leucine from 3-methyl-2-oxobutanoate
Step 1 of 4: 2-isopropylmalate synthase (EC 2.3.3.13). Genes: leuA (BN77_3597, K0PYQ7)
  3-methyl-2-oxobutanoate + acetyl-CoA + H2O = (2S)-2-isopropylmalate + CoA + H(+) [RHEA:21524]
Step 2 of 4: 3-isopropylmalate dehydratase (EC 4.2.1.33). Genes: leuC (BN77_0629, K0PMK6), leuD (BN77_0726, K0PMQ6)
  (2R,3S)-3-isopropylmalate = (2S)-2-isopropylmalate [RHEA:32287]
Step 3 of 4: 3-isopropylmalate dehydrogenase (EC 1.1.1.85). Genes: leuB (BN77_0724, K0Q4E3)
  (2R,3S)-3-isopropylmalate + NAD(+) = 4-methyl-2-oxopentanoate + CO2 + NADH [RHEA:32271]
Step 4 of 4: branched-chain-amino-acid transaminase (EC 2.6.1.42). Genes: ilvE (BN77_4121, K0PKU9)
  L-valine + 2-oxoglutarate = 3-methyl-2-oxobutanoate + L-glutamate [RHEA:24813]
  L-isoleucine + 2-oxoglutarate = (S)-3-methyl-2-oxopentanoate + L-glutamate [RHEA:24801]
  L-leucine + 2-oxoglutarate = 4-methyl-2-oxopentanoate + L-glutamate [RHEA:18321]

Pathway: L-leucine biosynthesis (amino-acid biosynthesis) in Rhizobium mesoamericanum STM3625.
